Organism: Lotus japonicus
Source: MapMan bin assignment (PLAZA 5.0)

Genes assigned to this bin (2):
- Lj1g0027586
- Lj5g0001186

MapMan bin: Protein biosynthesis > ribosome biogenesis > small ribosomal subunit (SSU) > SSU proteome > component RPS27
Identifier: 17.1.3.1.28
Parent bin: Protein biosynthesis > ribosome biogenesis > small ribosomal subunit (SSU) > SSU proteome
